One carbon pool by folate - Candidatus Chlorohelix allophototropha
KEGG pathway call00670
Organism: Candidatus Chlorohelix allophototropha (Prokaryotes > Bacteria > Chloroflexota > Chlorohelix)
The steps and any description are KEGG's general ones. This genome's genes are matched to them by orthology.
Class: Metabolism > Metabolism of cofactors and vitamins

Methionine degradation (module M00035, complete in this genome):
(1) L-Methionine => S-Adenosyl-L-methionine. Orthophosphate + Diphosphate + S-Adenosyl-L-methionine <=> ATP + L-Methionine + H2O (R00177, EC 2.5.1.6). Catalysed by S-adenosylmethionine synthetase: metK (OZ401_001495).
(2) S-Adenosyl-L-methionine => S-Adenosyl-L-homocysteine. S-Adenosyl-L-methionine + DNA cytosine <=> S-Adenosyl-L-homocysteine + 5-Methylcytosine in DNA (R04858, EC 2.1.1.37). Catalysed by DNA (cytosine-5)-methyltransferase 1: OZ401_004918.
(3) S-Adenosyl-L-homocysteine => L-Homocysteine. S-Adenosyl-L-homocysteine + H2O <=> Adenosine + L-Homocysteine (R00192, EC 3.13.2.1). Catalysed by adenosylhomocysteinase: ahcY (OZ401_001494).
(4) L-Serine + L-Homocysteine => L-Cystathionine. L-Serine + L-Homocysteine <=> L-Cystathionine + H2O (R01290, EC 4.2.1.22). Catalysed by cystathionine beta-synthase: OZ401_001379.

C1-unit interconversion, prokaryotes (module M00140, partly present):
(1) Tetrahydrofolate <=> 5,10-Methylenetetrahydrofolate. 5,10-Methylenetetrahydrofolate + Glycine + H2O <=> Tetrahydrofolate + L-Serine (R00945, EC 2.1.2.1). Catalysed by glycine hydroxymethyltransferase: OZ401_001141, OZ401_002600, OZ401_004503.
(2) 5,10-Methylenetetrahydrofolate <=> 5,10-Methenyltetrahydrofolate. 5,10-Methylenetetrahydrofolate + NADP+ <=> 5,10-Methenyltetrahydrofolate + NADPH (R01220, EC 1.5.1.5). Catalysed by methylenetetrahydrofolate dehydrogenase (NADP+) / methenyltetrahydrofolate cyclohydrolase: OZ401_000323, OZ401_000671, OZ401_001202.
(3) 5,10-Methenyltetrahydrofolate <=> 10-Formyltetrahydrofolate. 5,10-Methenyltetrahydrofolate + H2O <=> 10-Formyltetrahydrofolate + H+ (R01655, EC 3.5.4.9). Catalysed by methylenetetrahydrofolate dehydrogenase (NADP+) / methenyltetrahydrofolate cyclohydrolase: OZ401_000323, OZ401_000671, OZ401_001202; methenyltetrahydrofolate cyclohydrolase: OZ401_001203.
(4) 10-Formyltetrahydrofolate <=> Tetrahydrofolate. Reaction R00943. No gene is listed for this step.

Further reactions:
  L-Cystathionine => L-Cysteine. L-Cystathionine + H2O <=> L-Cysteine + Ammonia + 2-Oxobutanoate (R01001, EC 4.4.1.1). Catalysed by cystathionine gamma-lyase: OZ401_004166.
  5-Methyltetrahydrofolate <=> Tetrahydrofolate. 5-Methyltetrahydrofolate + L-Homocysteine <=> Tetrahydrofolate + L-Methionine (R00946, EC 2.1.1.13). Catalysed by 5-methyltetrahydrofolate--homocysteine methyltransferase: metH (OZ401_000556); methionine synthase / methylenetetrahydrofolate reductase (NADH): OZ401_003854.
  Tetrahydrofolate <=> 5,10-Methylenetetrahydrofolate. [Protein]-S8-aminomethyldihydrolipoyllysine + Tetrahydrofolate <=> Dihydrolipoylprotein + 5,10-Methylenetetrahydrofolate + Ammonia (R04125, EC 2.1.2.10). Catalysed by glycine cleavage system T protein (aminomethyltransferase): gcvT (OZ401_003644).
  5,10-Methylenetetrahydrofolate => 5-Methyltetrahydrofolate. 5-Methyltetrahydrofolate + NAD+ <=> 5,10-Methylenetetrahydrofolate + NADH + H+ (R07168, EC 1.5.1.54). Catalysed by methionine synthase / methylenetetrahydrofolate reductase (NADH): OZ401_003854.
  5,10-Methenyltetrahydrofolate => Folinic acid. Folinic acid <=> 5,10-Methenyltetrahydrofolate + H2O (R02300, EC 2.1.2.10). Catalysed by glycine cleavage system T protein (aminomethyltransferase): gcvT.
  5,10-Methenyltetrahydrofolate => Tetrahydrofolate. 5'-Phosphoribosylglycinamide + 5,10-Methenyltetrahydrofolate + H2O <=> 5'-Phosphoribosyl-N-formylglycinamide + Tetrahydrofolate (R04326, EC 2.1.2.2). Catalysed by phosphoribosylglycinamide formyltransferase 1: OZ401_001475.
  10-Formyltetrahydrofolate => Tetrahydrofolate. 10-Formyltetrahydrofolate + H2O <=> Formate + Tetrahydrofolate (R00944, EC 3.5.1.10). Catalysed by formyltetrahydrofolate deformylase: purU (OZ401_004200).
  10-Formyltetrahydrofolate <=> Tetrahydrofolate. 10-Formyltetrahydrofolate + 5'-Phosphoribosylglycinamide <=> Tetrahydrofolate + 5'-Phosphoribosyl-N-formylglycinamide (R04325, EC 2.1.2.2). Catalysed by phosphoribosylglycinamide formyltransferase 1: OZ401_001475.
  10-Formyltetrahydrofolate <=> Tetrahydrofolate. 10-Formyltetrahydrofolate + 1-(5'-Phosphoribosyl)-5-amino-4-imidazolecarboxamide <=> Tetrahydrofolate + 1-(5'-Phosphoribosyl)-5-formamido-4-imidazolecarboxamide (R04560, EC 2.1.2.3). Catalysed by phosphoribosylaminoimidazolecarboxamide formyltransferase / IMP cyclohydrolase: purH (OZ401_003846).

Other genes on the map:
  gcvPA (OZ401_003642): aminomethyl-transferring glycine dehydrogenase subunit GcvPA [K00282; EC 1.4.4.2]
  gcvPB (OZ401_002178): aminomethyl-transferring glycine dehydrogenase subunit GcvPB [K00283; EC 1.4.4.2]
  lpdA (OZ401_000926): dihydrolipoyl dehydrogenase [K00382; EC 1.8.1.4]
  OZ401_001068: FAD-dependent oxidoreductase [K00382; EC 1.8.1.4]
  gcvH (OZ401_003643): glycine cleavage system protein GcvH [K02437]

Modules complete in this genome:
  Methionine degradation (M00035)
  Cysteine biosynthesis, homocysteine + serine => cysteine (M00338)
  Glycine cleavage system (M00621)
